Tetrahydrofolate interconversion in Nocardioides marinus

Class: One-carbon metabolism. Proteins placed by automatic annotation (unreviewed entries).

Member: glycine hydroxymethyltransferase (EC 2.1.2.1). Genes: glyA (BKA05_001457, A0A7Y9YEU9)
  (6R)-5,10-methylene-5,6,7,8-tetrahydrofolate + glycine + H2O = (6S)-5,6,7,8-tetrahydrofolate + L-serine [RHEA:15481]
Member: methylenetetrahydrofolate reductase (NADH) (EC 1.5.1.54); methylenetetrahydrofolate reductase [NAD(P)H] (EC 1.5.1.20). Genes: BKA05_002114 (A0A7Z0C4Y4)
  (6S)-5-methyl-5,6,7,8-tetrahydrofolate + NAD(+) = (6R)-5,10-methylene-5,6,7,8-tetrahydrofolate + NADH + H(+) [RHEA:19821]
Member: methylenetetrahydrofolate dehydrogenase (NADP(+)) (EC 1.5.1.5); methenyltetrahydrofolate cyclohydrolase (EC 3.5.4.9). Genes: folD (BKA05_000681, A0A7Y9YBJ7)
  (6R)-5,10-methylene-5,6,7,8-tetrahydrofolate + NADP(+) = (6R)-5,10-methenyltetrahydrofolate + NADPH [RHEA:22812]
  (6R)-5,10-methenyltetrahydrofolate + H2O = (6R)-10-formyltetrahydrofolate + H(+) [RHEA:23700]
